Monobactam biosynthesis - Koleobacter methoxysyntrophicus
KEGG pathway kme00261
Organism: Koleobacter methoxysyntrophicus (Prokaryotes > Bacteria > Clostridia > Koleobacter)
Genes are placed on KEGG's reference pathway by orthology. The organism may not use every step.
Class: Metabolism > Biosynthesis of other secondary metabolites

Monobactams are beta-lactam antibiotics containing a monocyclic beta-lactam nucleus, which is structurally different from penicillin and cephalosporin core structures with another fused ring. This diagram shows biosynthesis of nocardicin A, a naturally occurring monobactam, via the pentapeptide formed by condensation of L-4-hydroxyphenylglycine (L-pHPG), L-arginine and L-serine. Other naturally occurring monobactams are also shown but the biosynthetic pathway is not yet fully characterized. Sulfazecin and other 3-aminomonobactamic acid derivatives are derived from serine or threonine, and tabtoxinine-beta-lactam is a phytotoxin. Aztreonam, a synthetic monobactam originally isolated as SQ 26,180 from Chromobacterium violaceum, is the first clinically used monobactam.

Reactions:
* L-Aspartate => 4-Phospho-L-aspartate. ATP + L-Aspartate <=> ADP + 4-Phospho-L-aspartate (R00480, EC 2.7.2.4). Catalysed by aspartate kinase: H0A61_02147, ask (H0A61_02356).
* Pyruvate + L-Aspartate 4-semialdehyde => (2S,4S)-4-Hydroxy-2,3,4,5-tetrahydrodipicolinate. L-Aspartate 4-semialdehyde + Pyruvate <=> (2S,4S)-4-Hydroxy-2,3,4,5-tetrahydrodipicolinate + H2O (R10147, EC 4.3.3.7). Catalysed by 4-hydroxy-tetrahydrodipicolinate synthase: dapA_1 (H0A61_00150).
* (2S,4S)-4-Hydroxy-2,3,4,5-tetrahydrodipicolinate => 2,3,4,5-Tetrahydrodipicolinate. 2,3,4,5-Tetrahydrodipicolinate + NAD+ + H2O <=> (2S,4S)-4-Hydroxy-2,3,4,5-tetrahydrodipicolinate + NADH + H+ (R04198, EC 1.17.1.8). Catalysed by 4-hydroxy-tetrahydrodipicolinate reductase: dapB (H0A61_02824).
* (2S,4S)-4-Hydroxy-2,3,4,5-tetrahydrodipicolinate => 2,3,4,5-Tetrahydrodipicolinate. 2,3,4,5-Tetrahydrodipicolinate + NADP+ + H2O <=> (2S,4S)-4-Hydroxy-2,3,4,5-tetrahydrodipicolinate + NADPH + H+ (R04199, EC 1.17.1.8). Catalysed by 4-hydroxy-tetrahydrodipicolinate reductase: dapB.
* (S)-4-Hydroxymandelate => 4-Hydroxyphenylglyoxylate. (S)-4-Hydroxymandelate + Oxygen <=> 4-Hydroxyphenylglyoxylate + Hydrogen peroxide (R06633, EC 1.1.3.46). Catalysed by 4-hydroxymandelate oxidase: hmo (H0A61_01190).

Other genes on the map:
* asd (H0A61_02143): Aspartate-semialdehyde dehydrogenase [K00133; EC 1.2.1.11]
